Organism: Microbacterium trichothecenolyticum. Proteins placed by automatic annotation (unreviewed entries).

Sub-pathway: XMP from IMP
Step 1 of 1: IMP dehydrogenase (EC 1.1.1.205). Genes: guaB_1 (RS82_00797, A0A0M2HJ66)
  IMP + NAD(+) + H2O = XMP + NADH + H(+) [RHEA:11708]

Pathway: XMP biosynthesis via de novo pathway (purine metabolism) in Microbacterium trichothecenolyticum.
